EMBL GEMs Patulibacter minatonensis DSM 18081: Glutathione metabolism
Organism: Patulibacter minatonensis DSM 18081
3 reactions and 3 genes.
The model file names no subsystems; reactions are grouped by the subsystem or pathway that their identifiers have in BiGG, VMH, KEGG or MetaCyc, so a group may be only a fragment of its pathway.

1. Glutathione peridoxase (GTHPi), EC 1.11.1.9
   2 Reduced glutathione + Hydrogen peroxide → Oxidized glutathione + 2 H2O  (cytosol)
   Genes: WP_084270370.1

2. Glutathione hydralase (periplasmic) (GTHRDH_syn), EC 3.4.19, 3.4.19.13
   Reduced glutathione + H2O → Cys-Gly + L-Glutamate  (cytosol)
   Genes: WP_026911422.1

3. 5-Oxoproline amidohydrolase (ATP-hydrolysing) (ir) (OPAH), EC 3.5.2.9
   ATP + 2 H2O + 5-Oxoproline → ADP + L-Glutamate + H+ + Phosphate  (cytosol)
   Genes: WP_036726371.1